Organism: Citrus clementina
Source: MapMan bin assignment (PLAZA 5.0)

Genes assigned to this bin (2):
- LOC18034612 (cysteine protease XCP1)
- LOC18043151 (cysteine protease XCP2)

MapMan bin: Multi-process regulation > Programmed Cell Death (PCD) system > vacuole-mediated cell death > cysteine protease (XCP)
Identifier: 27.2.4.4
Parent bin: Multi-process regulation > Programmed Cell Death (PCD) system > vacuole-mediated cell death
